Organism: Denitrobacterium detoxificans. Proteins placed by automatic annotation (unreviewed entries).

Sub-pathway: beta-alanine from L-aspartate
Step 1 of 1: aspartate 1-decarboxylase (EC 4.1.1.11). Genes: panD (SAMN02910314_01130, A0A1H8SDZ6)
  L-aspartate + H(+) = beta-alanine + CO2 [RHEA:19497]

Sub-pathway: (R)-pantothenate from (R)-pantoate and beta-alanine
Step 1 of 1: pantoate--beta-alanine ligase (AMP-forming) (EC 6.3.2.1). Genes: panC (SAMN02910314_01131, A0A172RYM8)
  (R)-pantoate + beta-alanine + ATP = (R)-pantothenate + AMP + diphosphate + H(+) [RHEA:10912]

Pathway: (R)-pantothenate biosynthesis (cofactor biosynthesis) in Denitrobacterium detoxificans.
